Organism: Rubritalea squalenifaciens DSM 18772. Proteins placed by automatic annotation (unreviewed entries).

Sub-pathway: L-cysteine from L-serine
Step 1 of 2: serine O-acetyltransferase (EC 2.3.1.30). Genes: SAMN02745181_2717 (A0A1M6MFJ3)
  L-serine + acetyl-CoA = O-acetyl-L-serine + CoA [RHEA:24560]

Pathway: L-cysteine biosynthesis (amino-acid biosynthesis) in Rubritalea squalenifaciens DSM 18772.
